# Vitamin B6 metabolism - Ylistrum balloti (Ballot's saucer scallop)
KEGG pathway yba00750
Organism: Ylistrum balloti (Ballot's saucer scallop) (Eukaryotes > Animals > other Protostomes > Mollusks)
Derived from the reference map by orthology, which does not show that the pathway is active here.
Only part of this genome's gene assignments is listed here.
Class: Metabolism > Metabolism of cofactors and vitamins

Reactions
  Pyridoxine phosphate => Pyridoxal phosphate. Pyridoxine phosphate + Oxygen <=> Hydrogen peroxide + Pyridoxal phosphate (R00278, EC 1.4.3.5). Catalysed by pyridoxamine 5'-phosphate oxidase: 132565571.
  D-Ribose 5-phosphate + D-Glyceraldehyde 3-phosphate + L-Glutamine => Pyridoxal phosphate. D-Ribose 5-phosphate + D-Glyceraldehyde 3-phosphate + L-Glutamine <=> Pyridoxal phosphate + L-Glutamate + 3 H2O + Orthophosphate (R10089, EC 4.3.3.6). Catalysed by pyridoxal 5'-phosphate synthase pdxS subunit: 132548375; pyridoxal 5'-phosphate synthase pdxT subunit: 132548376.
  O-Phospho-4-hydroxy-L-threonine => 4-Hydroxy-L-threonine. O-Phospho-4-hydroxy-L-threonine + H2O <=> 4-Hydroxy-L-threonine + Orthophosphate (R05086, EC 4.2.3.1). Catalysed by threonine synthase: 132564408.
  Pyridoxal => Pyridoxal phosphate. ATP + Pyridoxal <=> ADP + Pyridoxal phosphate (R00174, EC 2.7.1.35). Catalysed by pyridoxine kinase: 132545753.
  Pyridoxal phosphate => Pyridoxal. Pyridoxal phosphate + H2O <=> Pyridoxal + Orthophosphate (R00173, EC 3.1.3.74). Catalysed by pyridoxal phosphate phosphatase PHOSPHO2: 132547198.
  Pyridoxine <=> Pyridoxal. Pyridoxine + Oxygen <=> Pyridoxal + Hydrogen peroxide (R01711, EC 1.4.3.5). Catalysed by pyridoxamine 5'-phosphate oxidase: 132565571.
  Pyridoxine => Pyridoxine phosphate. ATP + Pyridoxine <=> ADP + Pyridoxine phosphate (R01909, EC 2.7.1.35). Catalysed by pyridoxine kinase: 132545753.
  Pyridoxine phosphate => Pyridoxine. Pyridoxine + Orthophosphate <=> Pyridoxine phosphate + H2O (R01911, EC 3.1.3.74). Catalysed by pyridoxal phosphate phosphatase PHOSPHO2: 132547198.
  Pyridoxamine phosphate => Pyridoxal phosphate. Pyridoxamine phosphate + H2O + Oxygen <=> Pyridoxal phosphate + Ammonia + Hydrogen peroxide (R00277, EC 1.4.3.5). Catalysed by pyridoxamine 5'-phosphate oxidase: 132565571.
  Pyridoxamine <=> Pyridoxal. Pyridoxamine + H2O + Oxygen <=> Pyridoxal + Ammonia + Hydrogen peroxide (R01710, EC 1.4.3.5). Catalysed by pyridoxamine 5'-phosphate oxidase: 132565571.
  Pyridoxamine => Pyridoxamine phosphate. ATP + Pyridoxamine <=> ADP + Pyridoxamine phosphate (R02493, EC 2.7.1.35). Catalysed by pyridoxine kinase: 132545753.
  Pyridoxamine phosphate => Pyridoxamine. Pyridoxamine + Orthophosphate <=> Pyridoxamine phosphate + H2O (R02494, EC 3.1.3.74). Catalysed by pyridoxal phosphate phosphatase PHOSPHO2: 132547198.

Modules complete in this genome
  Pyridoxal phosphate biosynthesis, R5P + glyceraldehyde-3P + glutamine => pyridoxal-P (M00916)
